# One carbon pool by folate - Cysteiniphilum sp. QT6929
KEGG pathway cys00670
Organism: Cysteiniphilum sp. QT6929 (Prokaryotes > Bacteria > other Gammaproteobacteria > Cysteiniphilum)
Projected from a reference pathway through KEGG orthologs, so not all of it need apply to this organism.
Class: Metabolism > Metabolism of cofactors and vitamins

## C1-unit interconversion, prokaryotes (module M00140, partly present)
1) Tetrahydrofolate <=> 5,10-Methylenetetrahydrofolate. 5,10-Methylenetetrahydrofolate + Glycine + H2O <=> Tetrahydrofolate + L-Serine (R00945, EC 2.1.2.1). Catalysed by glycine hydroxymethyltransferase: NYP54_09855.
2) 5,10-Methylenetetrahydrofolate <=> 5,10-Methenyltetrahydrofolate. 5,10-Methylenetetrahydrofolate + NADP+ <=> 5,10-Methenyltetrahydrofolate + NADPH (R01220, EC 1.5.1.5). Catalysed by methylenetetrahydrofolate dehydrogenase (NADP+) / methenyltetrahydrofolate cyclohydrolase: folD (NYP54_10820).
3) 5,10-Methenyltetrahydrofolate <=> 10-Formyltetrahydrofolate. 5,10-Methenyltetrahydrofolate + H2O <=> 10-Formyltetrahydrofolate + H+ (R01655, EC 3.5.4.9). Catalysed by methylenetetrahydrofolate dehydrogenase (NADP+) / methenyltetrahydrofolate cyclohydrolase: folD.
4) 10-Formyltetrahydrofolate <=> Tetrahydrofolate. Reaction R00943. No gene is listed for this step.

## Further reactions
5-Methyltetrahydrofolate <=> Tetrahydrofolate. 5-Methyltetrahydrofolate + L-Homocysteine <=> Tetrahydrofolate + L-Methionine (R00946, EC 2.1.1.13). Catalysed by 5-methyltetrahydrofolate--homocysteine methyltransferase: metH (NYP54_03885).
Tetrahydrofolate <=> 5,10-Methylenetetrahydrofolate. [Protein]-S8-aminomethyldihydrolipoyllysine + Tetrahydrofolate <=> Dihydrolipoylprotein + 5,10-Methylenetetrahydrofolate + Ammonia (R04125, EC 2.1.2.10). Catalysed by glycine cleavage system T protein (aminomethyltransferase): gcvT (NYP54_02835).
5,10-Methylenetetrahydrofolate <=> Dihydrofolate. dUMP + 5,10-Methylenetetrahydrofolate <=> Dihydrofolate + dTMP (R02101, EC 2.1.1.45). Catalysed by thymidylate synthase: NYP54_09190.
Dihydrofolate <=> Tetrahydrofolate. Tetrahydrofolate + NAD+ <=> Dihydrofolate + NADH + H+ (R00936, EC 1.5.1.3). Catalysed by dihydrofolate reductase: NYP54_05025.
Dihydrofolate <=> Tetrahydrofolate. Tetrahydrofolate + NADP+ <=> Dihydrofolate + NADPH + H+ (R00939, EC 1.5.1.3). Catalysed by dihydrofolate reductase: NYP54_05025.
5,10-Methylenetetrahydrofolate => 5-Methyltetrahydrofolate. 5-Methyltetrahydrofolate + NAD+ <=> 5,10-Methylenetetrahydrofolate + NADH + H+ (R07168, EC 1.5.1.54). Catalysed by methylenetetrahydrofolate reductase (NADH): NYP54_06095.
5,10-Methenyltetrahydrofolate => Folinic acid. Folinic acid <=> 5,10-Methenyltetrahydrofolate + H2O (R02300, EC 2.1.2.10). Catalysed by glycine cleavage system T protein (aminomethyltransferase): gcvT.
Folinic acid => 5,10-Methenyltetrahydrofolate. ATP + Folinic acid + H+ <=> ADP + Orthophosphate + 5,10-Methenyltetrahydrofolate (R02301, EC 6.3.3.2). Catalysed by 5-formyltetrahydrofolate cyclo-ligase: NYP54_00135.
5,10-Methenyltetrahydrofolate => Tetrahydrofolate. 5'-Phosphoribosylglycinamide + 5,10-Methenyltetrahydrofolate + H2O <=> 5'-Phosphoribosyl-N-formylglycinamide + Tetrahydrofolate (R04326, EC 2.1.2.2). Catalysed by phosphoribosylglycinamide formyltransferase 1: purN (NYP54_09100).
10-Formyltetrahydrofolate => Tetrahydrofolate. L-Methionyl-tRNA + 10-Formyltetrahydrofolate <=> Tetrahydrofolate + N-Formylmethionyl-tRNA (R03940, EC 2.1.2.9). Catalysed by methionyl-tRNA formyltransferase: fmt (NYP54_01060).
10-Formyltetrahydrofolate <=> Tetrahydrofolate. 10-Formyltetrahydrofolate + 5'-Phosphoribosylglycinamide <=> Tetrahydrofolate + 5'-Phosphoribosyl-N-formylglycinamide (R04325, EC 2.1.2.2). Catalysed by phosphoribosylglycinamide formyltransferase 1: purN.
10-Formyltetrahydrofolate <=> Tetrahydrofolate. 10-Formyltetrahydrofolate + 1-(5'-Phosphoribosyl)-5-amino-4-imidazolecarboxamide <=> Tetrahydrofolate + 1-(5'-Phosphoribosyl)-5-formamido-4-imidazolecarboxamide (R04560, EC 2.1.2.3). Catalysed by phosphoribosylaminoimidazolecarboxamide formyltransferase / IMP cyclohydrolase: purH (NYP54_10220).
Folate => Tetrahydrofolate. Tetrahydrofolate + 2 NAD+ <=> Folate + 2 NADH + 2 H+ (R00937, EC 1.5.1.3). Catalysed by dihydrofolate reductase: NYP54_05025.
Folate => Tetrahydrofolate. Tetrahydrofolate + 2 NADP+ <=> Folate + 2 NADPH + 2 H+ (R00940, EC 1.5.1.3). Catalysed by dihydrofolate reductase: NYP54_05025.
Folate <=> Dihydrofolate. Dihydrofolate + NAD+ <=> Folate + NADH + H+ (R02235, EC 1.5.1.3). Catalysed by dihydrofolate reductase: NYP54_05025.
Folate <=> Dihydrofolate. Dihydrofolate + NADP+ <=> Folate + NADPH + H+ (R02236, EC 1.5.1.3). Catalysed by dihydrofolate reductase: NYP54_05025.

## Modules complete in this genome
Glycine cleavage system (M00621)
